# Redox homeostasis > tocopherol biosynthesis > phytol kinase (VTE5)

Organism: Digitaria exilis
Source: MapMan bin assignment (PLAZA 5.0)

Genes assigned to this bin (7):
- Dexi3A01G0000290
- Dexi3B01G0000290
- Dexi5A01G0031510
- Dexi5B01G0031750
- Dexi7A01G0022520
- Dexi7B01G0023240
- Dexi8A01G0000260

Identifier: 10.6.7
Parent bin: Redox homeostasis > tocopherol biosynthesis
